EMBL GEMs Paraburkholderia sacchari LMG 19450: Nucleotide Salvage Pathway
Organism: Paraburkholderia sacchari LMG 19450
85 reactions and 80 genes.
The model file names no subsystems; reactions are grouped by the subsystem or pathway that their identifiers have in BiGG, VMH, KEGG or MetaCyc, so a group may be only a fragment of its pathway.

reaction | equation | compartment | EC | gene rule | PMID
ADK1: Adenylate kinase | AMP + ATP <=> 2 ADP | cytosol | 2.7.4.3 | WP_035522099.1 | -
ADK3: Adentylate kinase (GTP) | AMP + GTP <=> ADP + GDP | cytosol | 2.7.4.4 | WP_035522099.1 | -
ADNCYC: Adenylate cyclase | ATP => CAMP + Diphosphate | cytosol | 4.6.1.1 | WP_035523196.1 or WP_052147770.1 or WP_084225208.1 or WP_084225303.1 | -
PDE1: 3',5'-cyclic-nucleotide phosphodiesterase | CAMP + H2O => AMP + H+ | cytosol | 3.1.4.53 | WP_035521663.1 or WP_035526021.1 or WP_052148469.1 | -
AMPN: AMP nucleosidase | AMP + H2O => Adenine + Alpha-D-Ribose 5-phosphate | cytosol | 3.2.2.4 | WP_035531357.1 | -
ADD: Adenine deaminase | Adenine + H+ + H2O => Hypoxanthine + Ammonium | cytosol | 3.5.4.2 | WP_035525660.1 or WP_035534124.1 | -
HXAND: Hypoxanthine dehydrogenase | H2O + Hypoxanthine + NAD+ => H+ + NADH + Xanthine | cytosol | 1.17.1.4 | WP_035523466.1 or WP_035525027.1 or WP_035525332.1 or WP_084225925.1 or (WP_035526690.1 and WP_052147830.1) or (WP_035529319.1 and WP_035530783.1 and WP_052148233.1) | -
XAND: Xanthine dehydrogenase | H2O + NAD+ + Xanthine => H+ + NADH + Urate | cytosol | 1.17.1.4 | WP_035523466.1 or WP_035525027.1 or WP_035525332.1 or WP_035525773.1 or WP_084225925.1 or (WP_035526690.1 and WP_052147830.1) or (WP_035529319.1 and WP_035530783.1 and WP_052148233.1) | -
XPPT: Xanthine phosphoribosyltransferase | 5-Phospho-alpha-D-ribose 1-diphosphate + Xanthine => Diphosphate + Xanthosine 5'-phosphate | cytosol | 2.4.2.8 | WP_035535010.1 | -
NTD10: 5'-nucleotidase (XMP) | H2O + Xanthosine 5'-phosphate => Phosphate + Xanthosine | cytosol | 3.1.3.5 | WP_035526435.1 | -
HXPRT: Hypoxanthine phosphoribosyltransferase (Hypoxanthine) | Hypoxanthine + 5-Phospho-alpha-D-ribose 1-diphosphate => IMP + Diphosphate | cytosol | 2.4.2.8 | WP_035533028.1 or WP_035535010.1 | -
NTD11: 5'-nucleotidase (IMP) | H2O + IMP => Inosine + Phosphate | cytosol | 3.1.3.5 | WP_035526435.1 | -
INSK: Insosine kinase | ATP + Inosine => ADP + H+ + IMP | cytosol | 2.7.1.73 | - | -
PUNP6: Purine-nucleoside phosphorylase (Deoxyinosine) | Deoxyinosine + Phosphate <=> 2-Deoxy-D-ribose 1-phosphate + Hypoxanthine | cytosol | 2.4.2.4 | - | -
PUNP4: Purine-nucleoside phosphorylase (Deoxyguanosine) | Deoxyguanosine + Phosphate <=> 2-Deoxy-D-ribose 1-phosphate + Guanine | cytosol | 2.4.2.4 | - | -
GUAD: Guanine deaminase | Guanine + H+ + H2O => Ammonium + Xanthine | cytosol | 3.5.4.3 | WP_035522399.1 or WP_035528528.1 or WP_035534351.1 or WP_084225340.1 | -
GUAPRT: Guanine phosphoribosyltransferase | Guanine + 5-Phospho-alpha-D-ribose 1-diphosphate => GMP + Diphosphate | cytosol | 2.4.2.8 | WP_035533028.1 or WP_035535010.1 | -
GK1: Guanylate kinase (GMP:ATP) | ATP + GMP <=> ADP + GDP | cytosol | 2.7.4.8 | WP_035522367.1 | -
NTD9: 5'-nucleotidase (GMP) | GMP + H2O => Guanosine + Phosphate | cytosol | 3.1.3.5 | WP_035526435.1 | -
GSNK: Guanosine kinase | ATP + Guanosine => ADP + GMP + H+ | cytosol | 2.7.1.73 | - | -
ADPT: Adenine phosphoribosyltransferase | Adenine + 5-Phospho-alpha-D-ribose 1-diphosphate => AMP + Diphosphate | cytosol | 2.4.2.8 | WP_035523852.1 | -
AP4AS: Ap4A synthetase | 2 ATP + H+ => P1,P4-Bis(5'-adenosyl) tetraphosphate + Diphosphate | cytosol | 2.7.7 | WP_035531107.1 | -
AP4AH: Ap4A hydrolase | P1,P4-Bis(5'-adenosyl) tetraphosphate + H2O => 2 ADP + 2 H+ | cytosol | 3.6.1.41 | WP_035526563.1 or WP_035531468.1 | -
ATPHs: ATP amine hydrolysis (spontaneous) | ATP + H+ + H2O => ITP + Ammonium | cytosol | 3.5.4.18 | none (spontaneous) | -
ADK4: Adentylate kinase (ITP) | AMP + ITP <=> ADP + IDP | cytosol | - | WP_035522099.1 | -
NTP10: Nucleoside-triphosphatase (ITP) | H2O + ITP => H+ + IDP + Phosphate | cytosol | 3.6.1.5 | WP_035522537.1 | -
NTPP9: Nucleoside triphosphate pyrophosphorylase (itp) | H2O + ITP => H+ + IMP + Diphosphate | cytosol | 3.6.1.8 | WP_035522360.1 | -
CSND: Cytosine deaminase | Cytosine + H+ + H2O => Ammonium + Uracil | cytosol | 3.5.4.1 | WP_035529185.1 or WP_035531061.1 or WP_084225879.1 | -
PYNP2r: Pyrimidine-nucleoside phosphorylase (uracil) | Phosphate + Uridine <=> Alpha-D-Ribose 1-phosphate + Uracil | cytosol | 2.4.2.3 | - | -
PYROX: Pyrimidine oxygenase | H+ + NADH + O2 + Uracil => NAD+ + Ureidoacrylate peracid | cytosol | - | (WP_035521528.1 and WP_035526759.1) or (WP_035521528.1 and WP_084225024.1) | -
URACPAH: Peroxyureidoacrylate hydrolase | H2O + Ureidoacrylate peracid => Carbamate + H+ + Peroxyaminoacrylate | cytosol | 3.5.1.110 | WP_035532462.1 | -
CBMD: Carbamate deaminase | Carbamate + 2 H+ => CO2 + Ammonium | cytosol | 4.2.1.104 | none (spontaneous) | -
POAACR: Peroxyaminoacrylate reductase | NADH + Peroxyaminoacrylate => 3-Aminoacrylate + H2O + NAD+ | cytosol | - | - | -
3AMACHYD: 3-aminoacrylate hydrolase | 3-Aminoacrylate + H+ + H2O => Malonate semialdehyde + Ammonium | cytosol | 3.5.1.- | WP_035525818.1 or WP_035530929.1 | -
UPPRT: Uracil phosphoribosyltransferase | 5-Phospho-alpha-D-ribose 1-diphosphate + Uracil => Diphosphate + UMP | cytosol | 2.4.2.9 | WP_035526572.1 or WP_035527173.1 | -
NTD2: 5'-nucleotidase (UMP) | H2O + UMP => Phosphate + Uridine | cytosol | 3.1.3.5 | WP_035526435.1 | -
UMPK: UMP kinase | ATP + UMP <=> ADP + UDP | cytosol | 2.7.4.4 | WP_035522467.1 or WP_035531856.1 | -
CYTK1: Cytidylate kinase (CMP) | ATP + CMP <=> ADP + CDP | cytosol | 2.7.4.25 | WP_035522467.1 | -
NDPK3: Nucleoside-diphosphate kinase (ATP:CDP) | ATP + CDP <=> ADP + CTP | cytosol | 2.7.4.6 | WP_035522099.1 or WP_035535130.1 | -
NTP5: Nucleoside-triphosphatase (CTP) | CTP + H2O => CDP + H+ + Phosphate | cytosol | 3.6.1.5 | WP_035522537.1 | -
RNDR3: Ribonucleoside-diphosphate reductase (CDP) | CDP + Reduced thioredoxin => DCDP + H2O + Oxidized thioredoxin | cytosol | 1.17.4.1 | WP_027797264.1 or WP_035533101.1 or (WP_035532979.1 and WP_035533029.1) | -
CYTK2: Cytidylate kinase (dCMP) | ATP + DCMP <=> ADP + DCDP | cytosol | 2.7.4.25 | WP_035522467.1 | -
NDPK7: Nucleoside-diphosphate kinase (ATP:dCDP) | ATP + DCDP <=> ADP + DCTP | cytosol | 2.7.4.6 | WP_035522099.1 or WP_035535130.1 | -
DCTPD: DCTP deaminase | DCTP + H+ + H2O => DUTP + Ammonium | cytosol | 3.5.4.13 | WP_035527390.1 | -
DUTPDP: DUTP diphosphatase | DUTP + H2O => DUMP + H+ + Diphosphate | cytosol | 3.6.1.23 | WP_035522152.1 | -
NTD1: 5'-nucleotidase (dUMP) | DUMP + H2O => Deoxyuridine + Phosphate | cytosol | 3.1.3.89 | WP_035526435.1 | -
DURIK1: Deoxyuridine kinase (ATP:Deoxyuridine) | ATP + Deoxyuridine => ADP + DUMP + H+ | cytosol | 2.7.1.21 | - | -
TMDS: Thymidylate synthase | DUMP + 5,10-Methylenetetrahydrofolate => 7,8-Dihydrofolate + DTMP | cytosol | 2.1.1.45 | WP_035522574.1 or WP_035525431.1 | -
DTMPK: DTMP kinase | ATP + DTMP <=> ADP + DTDP | cytosol | 2.7.4.9 | WP_035533209.1 | -
NDPK4: Nucleoside-diphosphate kinase (ATP:dTDP) | ATP + DTDP <=> ADP + DTTP | cytosol | 2.7.4.6 | WP_035522099.1 or WP_035535130.1 | -
NTD5: 5'-nucleotidase (dTMP) | DTMP + H2O => Phosphate + Thymidine | cytosol | 3.1.3.89 | WP_035526435.1 | -
URIDK2r: Uridylate kinase (dUMP) | ATP + DUMP <=> ADP + DUDP | cytosol | 2.7.4.9 | WP_035531856.1 or WP_035533209.1 | -
NDPK6: Nucleoside-diphosphate kinase (ATP:dUDP) | ATP + DUDP <=> ADP + DUTP | cytosol | 2.7.4.6 | WP_035522099.1 or WP_035535130.1 | -
NTPP3: Nucleoside triphosphate pyrophosphorylase (dctp) | DCTP + H2O => DCMP + H+ + Diphosphate | cytosol | 3.6.1.65 | WP_035533602.1 | -
NTD3: 5'-nucleotidase (dCMP) | DCMP + H2O => Deoxycytidine + Phosphate | cytosol | 3.1.3.89 | WP_035526435.1 | -
NTPP4: Nucleoside triphosphate pyrophosphorylase (ctp) | CTP + H2O => CMP + H+ + Diphosphate | cytosol | 3.6.1.8 | WP_035533602.1 | -
DGUNC: Diguanylate cyclase | 2 GTP => 2 Diphosphate + Cyclic diguanosine monophosphate | cytosol | - | WP_035523688.1 or WP_035524002.1 or WP_035524770.1 or WP_035528342.1 or WP_035529569.1 or WP_035530481.1 or WP_035532929.1 or WP_035533022.1 or WP_035534684.1 or WP_052147988.1 or WP_052148471.1 or WP_084225248.1 or WP_084225818.1 or WP_084225963.1 | -
GTPHs: GTP amine hydrolysis (spontaneous) | GTP + H+ + H2O => Ammonium + XTP | cytosol | - | none (spontaneous) | -
NTPP11: Nucleoside triphosphate pyrophosphorylase (xtp) | H2O + XTP => H+ + Diphosphate + Xanthosine 5'-phosphate | cytosol | 3.6.1.66 | WP_035522360.1 | -
GUACYC: Guanylate cyclase | GTP => 3',5'-Cyclic GMP + Diphosphate | cytosol | 4.6.1.2 | WP_084225208.1 | -
PDE4: 3',5'-cyclic-nucleotide phosphodiesterase | 3',5'-Cyclic GMP + H2O => GMP + H+ | cytosol | 3.1.4.35 | WP_035521663.1 or WP_035526021.1 | -
LDGUNPD: Linear diguanylate phosphodiesterase | H2O + 5-Phosphoguanylyl(3->5)guanosine => 2 GMP + H+ | cytosol | - | - | -
NDPK1: Nucleoside-diphosphate kinase (ATP:GDP) | ATP + GDP <=> ADP + GTP | cytosol | 2.7.4.6 | WP_035522099.1 or WP_035535130.1 | -
NDPK2: Nucleoside-diphosphate kinase (ATP:UDP) | ATP + UDP <=> ADP + UTP | cytosol | 2.7.4.6 | WP_035522099.1 or WP_035535130.1 | -
NNATr: Nicotinate-nucleotide adenylyltransferase | ATP + H+ + Nicotinate D-ribonucleotide <=> Deamino-NAD+ + Diphosphate | cytosol | 2.7.7.18 | WP_084225457.1 | -
NTD12: 5'-nucleotidase (dIMP) | DIMP + H2O => Deoxyinosine + Phosphate | cytosol | - | WP_035526435.1 | -
NTD4: 5'-nucleotidase (CMP) | CMP + H2O => Cytidine + Phosphate | cytosol | 3.1.3.91 | WP_035526435.1 | -
NTD7: 5'-nucleotidase (AMP) | AMP + H2O => Adenosine + Phosphate | cytosol | 3.1.3.5 | WP_035526435.1 | -
ADA: Adenosine deaminase | Adenosine + H+ + H2O => Inosine + Ammonium | cytosol | 3.5.4.4 | WP_035522403.1 | -
ADNK1: Adenosine kinase | Adenosine + ATP => ADP + AMP + H+ | cytosol | 2.7.1.74 | WP_035522099.1 or WP_035532985.1 | -
NTP3: Nucleoside-triphosphatase (GTP) | GTP + H2O => GDP + H+ + Phosphate | cytosol | 3.6.5.6 | WP_035522537.1 | -
NTPP2: Nucleoside triphosphate pyrophosphorylase (gtp) | GTP + H2O => GMP + H+ + Diphosphate | cytosol | 3.6.1.8 | WP_035533024.1 | -
RNDR1: Ribonucleoside-diphosphate reductase (ADP) | ADP + Reduced thioredoxin => DADP + H2O + Oxidized thioredoxin | cytosol | 1.17.4.1 | WP_027797264.1 or WP_035533101.1 or (WP_035532979.1 and WP_035533029.1) | -
DADK: Deoxyadenylate kinase | ATP + DAMP <=> ADP + DADP | cytosol | 2.7.4.3 | WP_035522099.1 or WP_035534052.1 | -
NDPK8: Nucleoside-diphosphate kinase (ATP:dADP) | ATP + DADP <=> ADP + DATP | cytosol | 2.7.4.6 | WP_035522099.1 or WP_035535130.1 | -
NTPP5: Nucleoside triphosphate pyrophosphorylase (datp) | DATP + H2O => DAMP + H+ + Diphosphate | cytosol | 3.6.1.19 | WP_035533020.1 | -
NTD6: 5'-nucleotidase (dAMP) | DAMP + H2O => Deoxyadenosine + Phosphate | cytosol | 3.1.3.89 | WP_035526435.1 | -
DADA: Deoxyadenosine deaminase | Deoxyadenosine + H+ + H2O => Deoxyinosine + Ammonium | cytosol | 3.5.4.4 | WP_035522403.1 | -
RNDR2: Ribonucleoside-diphosphate reductase (GDP) | GDP + Reduced thioredoxin => DGDP + H2O + Oxidized thioredoxin | cytosol | 1.17.4.1 | WP_027797264.1 or WP_035533101.1 or (WP_035532979.1 and WP_035533029.1) | -
DGK1: Deoxyguanylate kinase (dGMP:ATP) | ATP + DGMP <=> ADP + DGDP | cytosol | 2.7.4.8 | WP_035522367.1 | -
NDPK5: Nucleoside-diphosphate kinase (ATP:dGDP) | ATP + DGDP <=> ADP + DGTP | cytosol | 2.7.4.6 | WP_035522099.1 or WP_035535130.1 | -
NTPP1: Nucleoside triphosphate pyrophosphorylase (dgtp) | DGTP + H2O => DGMP + H+ + Diphosphate | cytosol | 3.6.1.19 | WP_035533024.1 | -
NTD8: 5'-nucleotidase (dGMP) | DGMP + H2O => Deoxyguanosine + Phosphate | cytosol | 3.1.3.89 | WP_035526435.1 | -
NTPTP1: Nucleoside triphosphate tripolyhydrolase | DGTP + H2O => Deoxyguanosine + Inorganic triphosphate | cytosol | 3.1.5.1 | WP_035531675.1 | -
RNDR4: Ribonucleoside-diphosphate reductase (UDP) | Reduced thioredoxin + UDP => DUDP + H2O + Oxidized thioredoxin | cytosol | 1.17.4.1 | WP_027797264.1 or WP_035533101.1 or (WP_035532979.1 and WP_035533029.1) | -